NAD(+) biosynthesis in Ilumatobacter coccineus YM16-304

Class: Cofactor biosynthesis. Proteins placed by automatic annotation (unreviewed entries).

Sub-pathway: iminoaspartate from L-aspartate (oxidase route)
Step 1 of 1: L-aspartate oxidase (EC 1.4.3.16). Genes: nadB (YM304_12920, A0A6C7EC73)
  L-aspartate + O2 = iminosuccinate + H2O2 [RHEA:25876]

Sub-pathway: nicotinate D-ribonucleotide from nicotinate
Step 1 of 1: nicotinate phosphoribosyltransferase (EC 6.3.4.21). Genes: pncB (YM304_39340, A0A6C7EI85)
  5-phospho-alpha-D-ribose 1-diphosphate + nicotinate + ATP + H2O = nicotinate beta-D-ribonucleotide + ADP + phosphate + diphosphate [RHEA:36163]

Sub-pathway: quinolinate from L-kynurenine
Step 2 of 3: kynureninase (EC 3.7.1.3). Genes: YM304_03230 (A0A6C7DZR7)
  L-kynurenine + H2O = anthranilate + L-alanine + H(+) [RHEA:16813]
  3-hydroxy-L-kynurenine + H2O = 3-hydroxyanthranilate + L-alanine + H(+) [RHEA:25143]

Sub-pathway: nicotinate D-ribonucleotide from quinolinate
Step 1 of 1: nicotinate-nucleotide diphosphorylase (carboxylating) (EC 2.4.2.19). Genes: nadC (YM304_12930, A0A6C7E3Q3)
  nicotinate beta-D-ribonucleotide + CO2 + diphosphate = quinolinate + 5-phospho-alpha-D-ribose 1-diphosphate + 2 H(+) [RHEA:12733]

Sub-pathway: deamido-NAD(+) from nicotinate D-ribonucleotide
Step 1 of 1: nicotinate-nucleotide adenylyltransferase (EC 2.7.7.18). Genes: nadD (YM304_26760, A0A6C7E9B8)
  nicotinate beta-D-ribonucleotide + ATP + H(+) = deamido-NAD(+) + diphosphate [RHEA:22860]

Sub-pathway: NAD(+) from deamido-NAD(+) (L-Gln route)
Step 1 of 1: NAD(+) synthase (glutamine-hydrolyzing) (EC 6.3.5.1). Genes: nadE (YM304_38270, A0A6C7ECE0)
  deamido-NAD(+) + L-glutamine + ATP + H2O = L-glutamate + AMP + diphosphate + NAD(+) + H(+) [RHEA:24384]

Not placed at a step:
Other members. Genes: nadA (YM304_12910, A0A6C7E8Y3)
